D-ribose degradation in Mucisphaera calidilacus

Class: Carbohydrate metabolism. Proteins placed by automatic annotation (unreviewed entries).

Sub-pathway: D-ribose 5-phosphate from beta-D-ribopyranose
Step 2 of 2: ribokinase (EC 2.7.1.15). Genes: rbsK (Pan265_10620, A0A518BW52)
  D-ribose + ATP = D-ribose 5-phosphate + ADP + H(+) [RHEA:13697]
